acetaldehyde biosynthesis II

Organism: Eucalyptus grandis
Source: EgrandisCyc enzyme list, placed on PMN pathways by enzyme name (computationally predicted pathway/genome database)

Identifier: PWY-6330
Synonyms: PDH-bypass; ligt-dark transition acetaldehyde biosynthesis
Pathway class: Acetaldehyde Biosynthesis; Phytoalexin Biosynthesis
Expected taxonomic range: Viridiplantae
Expected taxonomic range: Viridiplantae
References: PMID 19698964, 16666209, 16665586, 19538397

Summary (from the reference record of this pathway):
Acetaldehyde is one of the products that are released by plants into the atmosphere. This compound is reactive and of immense interest to atmospheric chemists, who are not able to account for large amounts of biogenic acetaldehyde [PMID 19538397]. Two models that explain the biosynthesis of acetaldehyde have been proposed. According to the model depicted here, which is related to light-dark transition, acetaldehyde is produced as a correction for imbalance in the cytosolic and mitochondrial pyruvate concentrations. This pathway premises on the hypothesis that the acetaldehyde is synthesized in the leaf itself by the action of tissue localized pyruvate decarboxylase, which is usually present in the leaf veins and petioles [PMID 19698964]. This pathway is similar to the (pyruvate dehydrogenase) PDH-bypass pathway for acetaldehyde that has been studied in the context of pollen development.

Reactions in order:
1. H+ + pyruvate => acetaldehyde + CO2 (EC 4.1.1.1; RXN-6161)
   enzyme: pyruvate decarboxylase, encoded by Eucgr.A00546, Eucgr.A00549, Eucgr.A00547, Eucgr.D00535, Eucgr.J01896

Genes (5): Eucgr.A00546, Eucgr.A00549, Eucgr.A00547, Eucgr.D00535, Eucgr.J01896
